DUMP biosynthesis in Micromonospora polyrhachis

Class: Pyrimidine metabolism. Proteins placed by automatic annotation (unreviewed entries).

Sub-pathway: dUMP from dCTP
Step 1 of 1: dCTP deaminase (dUMP-forming) (EC 3.5.4.30). Genes: dcd (FHR38_002950, A0A7W7SRZ3)
  dCTP + 2 H2O = dUMP + NH4(+) + diphosphate [RHEA:19205]

Sub-pathway: dUMP from dCTP (dUTP route)
Step 2 of 2: dUTP diphosphatase (EC 3.6.1.23). Genes: dut (FHR38_001022, A0A7W7WN93)
  dUTP + H2O = dUMP + diphosphate + H(+) [RHEA:10248]
